L-leucine biosynthesis in Cuscuta australis

Class: Amino-acid biosynthesis. Proteins placed by automatic annotation (unreviewed entries).

Sub-pathway: L-leucine from 3-methyl-2-oxobutanoate
Step 1 of 4: 2-isopropylmalate synthase (EC 2.3.3.13). Genes: DM860_016734 (A0A328D9D1)
  3-methyl-2-oxobutanoate + acetyl-CoA + H2O = (2S)-2-isopropylmalate + CoA + H(+) [RHEA:21524]
Step 3 of 4: 3-isopropylmalate dehydrogenase (EC 1.1.1.85). Genes: DM860_014668 (A0A328DKU9)
  (2R,3S)-3-isopropylmalate + NAD(+) = 4-methyl-2-oxopentanoate + CO2 + NADH [RHEA:32271]

Not placed at a step:
Other members. Genes: DM860_001655 (A0A328E9H8)
